Carbohydrate-active enzymes of one genome, by CAZy family (locus or protein name [GenBank protein]).
Glycoside Hydrolases (GH) in 9 proteins; GlycosylTransferases (GT) in 52 proteins; Carbohydrate Esterases (CE) in 4 proteins; Carbohydrate-Binding Modules (CBM) in 6 proteins

GH3 (1): H0H29_04220 [QRE09792.1]
GH5 (1): H0H29_05340 [QRE09989.1]
GH13 (1): H0H29_01575 [QRE09308.1]
GH23 (1): H0H29_08025 [QRE08220.1]
GH23+CBM50+CBM50+CBM50+CBM50 (1): H0H29_00150 [QRE09051.1]
GH25 (1): H0H29_10165 [QRE08608.1]
GH73 (1): H0H29_07470 [QRE08114.1]
GH73+CBM50 (1): H0H29_10000 [QRE08576.1]
GH171 (1): H0H29_10935 [QRE08745.1]
GT2 (23): H0H29_10825 [QRE08730.1]; H0H29_07260 [QRE08074.1]; H0H29_10230 [QRE08618.1]; H0H29_06150 [QRE07862.1]; H0H29_10820 [QRE08729.1]; H0H29_06120 [QRE07856.1]; H0H29_01090 [QRE09223.1]; H0H29_07110 [QRE08046.1]; H0H29_10295 [QRE08630.1]; H0H29_10280 [QRE08627.1]; H0H29_06170 [QRE07866.1]; H0H29_10400 [QRE08649.1]; H0H29_01810 [QRE09352.1]; H0H29_10225 [QRE08617.1]; H0H29_03360 [QRE09630.1]; H0H29_04760 [QRE09877.1]; H0H29_10275 [QRE08626.1]; H0H29_06130 [QRE07858.1]; H0H29_05355 [QRE09992.1]; H0H29_11250 [QRE10210.1]; H0H29_00855 [QRE09179.1]; H0H29_12375 [QRE09009.1]; H0H29_07255 [QRE08073.1]
GT4 (10): H0H29_10235 [QRE08619.1]; H0H29_10375 [QRE08644.1]; H0H29_04240 (BshA) [QRE09795.1]; H0H29_10210 [QRE08614.1]; H0H29_10285 [QRE08628.1]; H0H29_06155 [QRE07863.1]; H0H29_07270 [QRE08076.1]; H0H29_06115 [QRE07855.1]; H0H29_07940 [QRE08204.1]; H0H29_10205 [QRE08613.1]
GT5 (1): H0H29_00590 (fragment) [QRE09132.1]
GT9 (1): H0H29_12340 [QRE10224.1]
GT19 (1): H0H29_11620 (LpxB) [QRE08874.1]
GT28 (1): H0H29_08240 (MurG) [QRE08260.1]
GT30 (1): H0H29_09345 [QRE08455.1]
GT51 (4): H0H29_11720 (MtgA) [QRE08889.1]; H0H29_11135 (PbpC) [QRE08784.1]; H0H29_00180 [QRE09056.1]; H0H29_00545 [QRE09123.1]
GT119 (2): H0H29_12090 [QRE08959.1]; H0H29_08245 [QRE08261.1]
GTnc (8): H0H29_05335 [QRE09988.1]; H0H29_09540 [QRE08491.1]; H0H29_07275 [QRE08077.1]; H0H29_06950 [QRE08015.1]; H0H29_02390 [QRE09459.1]; H0H29_04145 (fragment) [QRE10148.1]; H0H29_10265 [QRE08624.1]; H0H29_10300 [QRE08631.1]
CE4 (2): H0H29_11280 [QRE08809.1]; H0H29_01515 [QRE09300.1]
CE11 (1): H0H29_05150 [QRE09953.1]
CE14 (1): H0H29_03705 (Bshb1) [QRE09693.1]
CBM50 (1): H0H29_10725 (LysM) [QRE08712.1]
CBM50+CBM50+CBM50 (2): H0H29_10065 [QRE08588.1]; H0H29_07425 [QRE08105.1]
CBM50+CBM50+CBM50+CBM50 (1): H0H29_07430 [QRE08106.1]

Name of this entry: Flavobacterium psychrophilum F164.